A KEGG organism pathway
Organism: Planktothrix pseudagardhii (Prokaryotes > Bacteria > Cyanobacteriota > Planktothrix)
The steps and any description are KEGG's general ones. This genome's genes are matched to them by orthology.

## Reaction sequence 1
1. CO2 + D-Ribulose 1,5-bisphosphate => 3-Phospho-D-glycerate. D-Ribulose 1,5-bisphosphate + CO2 + H2O <=> 2 3-Phospho-D-glycerate (R00024, EC 4.1.1.39). Catalysed by ribulose-bisphosphate carboxylase large chain: cbbL (NO713_04066); ribulose-bisphosphate carboxylase small chain: cbbS (NO713_04068).
2. 3-Phospho-D-glycerate => 3-Phospho-D-glyceroyl phosphate. ATP + 3-Phospho-D-glycerate <=> ADP + 3-Phospho-D-glyceroyl phosphate (R01512, EC 2.7.2.3). Catalysed by phosphoglycerate kinase: pgk (NO713_05307).
3. 3-Phospho-D-glyceroyl phosphate => D-Glyceraldehyde 3-phosphate. D-Glyceraldehyde 3-phosphate + Orthophosphate + NAD+ <=> 3-Phospho-D-glyceroyl phosphate + NADH + H+ (R01061, EC 1.2.1.12, 1.2.1.59). Catalysed by glyceraldehyde 3-phosphate dehydrogenase (phosphorylating): gap1 (NO713_01186); glyceraldehyde-3-phosphate dehydrogenase (NAD(P)+) (phosphorylating): gap2 (NO713_00785). Alternatively: D-Glyceraldehyde 3-phosphate + Orthophosphate + NADP+ <=> 3-Phospho-D-glyceroyl phosphate + NADPH + H+ (R01063, EC 1.2.1.59). Catalysed by glyceraldehyde-3-phosphate dehydrogenase (NAD(P)+) (phosphorylating): gap2.
4. D-Glyceraldehyde 3-phosphate <=> Glycerone phosphate (R01015, EC 5.3.1.1). Catalysed by triosephosphate isomerase (TIM): tpiA (NO713_00889).
5. D-Glyceraldehyde 3-phosphate + Glycerone phosphate => D-Fructose 1,6-bisphosphate. D-Fructose 1,6-bisphosphate <=> Glycerone phosphate + D-Glyceraldehyde 3-phosphate (R01068, EC 4.1.2.13). Catalysed by fructose-bisphosphate aldolase, class II: fbaA (NO713_01905).
6. D-Fructose 1,6-bisphosphate => D-Fructose 6-phosphate. D-Fructose 1,6-bisphosphate + H2O <=> D-Fructose 6-phosphate + Orthophosphate (R00762, EC 3.1.3.11). Catalysed by fructose-1,6-bisphosphatase I: fbp (NO713_01857); fructose-1,6-bisphosphatase II / sedoheptulose-1,7-bisphosphatase: NO713_04856.
7. D-Fructose 6-phosphate + D-Glyceraldehyde 3-phosphate <=> D-Erythrose 4-phosphate + D-Xylulose 5-phosphate (R01067, EC 2.2.1.1). Catalysed by transketolase: tkt (NO713_01673).
8. D-Erythrose 4-phosphate + Glycerone phosphate => Sedoheptulose 1,7-bisphosphate. Sedoheptulose 1,7-bisphosphate <=> Glycerone phosphate + D-Erythrose 4-phosphate (R01829, EC 4.1.2.13). Catalysed by fructose-bisphosphate aldolase, class II: fbaA.
9. From the product of step 7: D-Erythrose 4-phosphate + D-Fructose 6-phosphate => Sedoheptulose 7-phosphate + D-Glyceraldehyde 3-phosphate. Sedoheptulose 7-phosphate + D-Glyceraldehyde 3-phosphate <=> D-Erythrose 4-phosphate + D-Fructose 6-phosphate (R08575, EC 2.2.1.2). Catalysed by transaldolase: tal (NO713_05559), tal (NO713_01179), tal (NO713_01851).
10. From the product of step 8: Sedoheptulose 1,7-bisphosphate => Sedoheptulose 7-phosphate. Sedoheptulose 1,7-bisphosphate + H2O <=> Sedoheptulose 7-phosphate + Orthophosphate (R01845, EC 3.1.3.11, 3.1.3.37). Catalysed by fructose-1,6-bisphosphatase II / sedoheptulose-1,7-bisphosphatase: NO713_04856.
11. Sedoheptulose 7-phosphate + D-Glyceraldehyde 3-phosphate <=> D-Ribose 5-phosphate + D-Xylulose 5-phosphate (R01641, EC 2.2.1.1). Catalysed by transketolase: tkt.
12. D-Ribose 5-phosphate <=> D-Ribulose 5-phosphate (R01056, EC 5.3.1.6). Catalysed by ribose 5-phosphate isomerase A: rpiA (NO713_02445).
13. From the product of step 11: D-Xylulose 5-phosphate => D-Ribulose 5-phosphate. D-Ribulose 5-phosphate <=> D-Xylulose 5-phosphate (R01529, EC 5.1.3.1). Catalysed by ribulose-phosphate 3-epimerase: rpe (NO713_02098).
14. D-Ribulose 5-phosphate => D-Ribulose 1,5-bisphosphate. ATP + D-Ribulose 5-phosphate <=> ADP + D-Ribulose 1,5-bisphosphate (R01523, EC 2.7.1.19). Catalysed by phosphoribulokinase: prk (NO713_05295).

## Reaction sequence 2
1. Phosphoenolpyruvate + CO2 => Oxaloacetate. Orthophosphate + Oxaloacetate <=> H2O + Phosphoenolpyruvate + CO2 (R00345, EC 4.1.1.31). Catalysed by phosphoenolpyruvate carboxylase: ppc (NO713_05536).
2. Oxaloacetate => (S)-Malate. (S)-Malate + NAD+ <=> Oxaloacetate + NADH + H+ (R00342, EC 1.1.1.37). Catalysed by malate dehydrogenase: mdh (NO713_00966).

## Further reactions
  Oxaloacetate => Phosphoenolpyruvate. ATP + Oxaloacetate <=> ADP + Phosphoenolpyruvate + CO2 (R00341, EC 4.1.1.49). Catalysed by phosphoenolpyruvate carboxykinase (ATP): pckA1 (NO713_03350).

## Compounds on the reference map, across all species
H2O; CO2; Pyruvate; Oxaloacetate; L-Alanine; L-Aspartate; Phosphoenolpyruvate; D-Fructose 6-phosphate; Glycerone phosphate; D-Ribose 5-phosphate; D-Glyceraldehyde 3-phosphate; (S)-Malate; 3-Phospho-D-glycerate; D-Ribulose 5-phosphate; D-Xylulose 5-phosphate; 3-Phospho-D-glyceroyl phosphate; D-Erythrose 4-phosphate; D-Fructose 1,6-bisphosphate; Sedoheptulose 1,7-bisphosphate; D-Ribulose 1,5-bisphosphate; Sedoheptulose 7-phosphate

This pathway is Carbon fixation in photosynthetic organisms - Planktothrix pseudagardhii.
KEGG pathway ppsu00710
Class: Metabolism > Energy metabolism

## Modules complete in this genome
  CAM (Crassulacean acid metabolism), dark (M00168)
  Reductive pentose phosphate cycle (Calvin cycle) (M00165)

## Related pathways
  Glycolysis / Gluconeogenesis; Phenylalanine, tyrosine and tryptophan biosynthesis; Glyoxylate and dicarboxylate metabolism; Other carbon fixation pathways
